Curtobacterium flaccumfaciens pv. flaccumfaciens PD 8683
========================================================

Carbohydrate-active enzymes of this genome, by CAZy family (locus or protein name [GenBank protein]).
Taxonomy ID: 138532
Lineage: cellular organisms; Bacteria; Bacillati; Actinomycetota; Actinomycetes; Micrococcales; Microbacteriaceae; Curtobacterium; Curtobacterium flaccumfaciens
Glycoside Hydrolases (GH) in 71 proteins; GlycosylTransferases (GT) in 69 proteins; Polysaccharide Lyases (PL) in 2 proteins; Carbohydrate Esterases (CE) in 4 proteins; Carbohydrate-Binding Modules (CBM) in 16 proteins

GH1
  ACLUTI_001885 [XPY52486.1]
  ACLUTI_017325 [XPY50395.1]
GH2
  ACLUTI_001805 [XPY50970.1]
  ACLUTI_015155 [XPY49973.1]
  ACLUTI_006130 [XPY51792.1]
  ACLUTI_001990 [XPY51004.1]
GH3
  ACLUTI_014935 [XPY52467.1]
  ACLUTI_003265 (fragment) [XPY52494.1]
GH5
  ACLUTI_004815 [XPY51545.1]
GH6
  ACLUTI_011555 [XPY49293.1]
  ACLUTI_005210 [XPY51621.1]
GH8
  ACLUTI_004500 [XPY51487.1]
GH10
  ACLUTI_014780 [XPY49903.1]
GH12
  ACLUTI_018575 [XPY52509.1]
  ACLUTI_018775 [XPY52537.1]
GH13
  ACLUTI_013360 [XPY49632.1]
  ACLUTI_009380 (TreS) [XPY48884.1]
  ACLUTI_013520 [XPY49664.1]
  ACLUTI_004520 (TreY) [XPY51491.1]
  ACLUTI_001395 [XPY50892.1]
  ACLUTI_010585 [XPY49113.1]
GH15
  ACLUTI_007000 [XPY51963.1]
  ACLUTI_001345 [XPY50882.1]
GH16
  ACLUTI_007970 [XPY52152.1]
  ACLUTI_011090 [XPY49206.1]
GH18
  ACLUTI_004825 [XPY51547.1]
GH20
  ACLUTI_002080 [XPY51022.1]
  ACLUTI_014815 [XPY49910.1]
GH25
  ACLUTI_011590 [XPY49300.1]
GH26
  ACLUTI_008150 [XPY52187.1]
  ACLUTI_003185 (OpgC) [XPY51236.1]
GH29
  ACLUTI_015330 [XPY50007.1]
GH31
  ACLUTI_005880 [XPY51747.1]
GH35
  ACLUTI_013545 [XPY49669.1]
GH36
  ACLUTI_013060 [XPY49572.1]
  ACLUTI_006125 [XPY51791.1]
  ACLUTI_006160 [XPY51798.1]
GH38
  ACLUTI_004820 [XPY51546.1]
  ACLUTI_015895 [XPY50115.1]
GH39
  ACLUTI_001900 [XPY50988.1]
GH42
  ACLUTI_014785 [XPY49904.1]
  ACLUTI_000700 [XPY50755.1]
  ACLUTI_006120 [XPY51790.1]
GH43
  ACLUTI_005985 [XPY51767.1]
GH51
  ACLUTI_013570 [XPY49673.1]
GH65
  ACLUTI_016830 [XPY50297.1]
GH78
  ACLUTI_013215 [XPY49603.1]
GH92
  ACLUTI_016950 [XPY50320.1]
  ACLUTI_015825 [XPY50101.1]
GH93+CBM35
  ACLUTI_017320 [XPY50394.1]
GH114
  ACLUTI_016670 [XPY52474.1]
GH127
  ACLUTI_013480 [XPY49656.1]
GH184
  ACLUTI_018955 [XPY52573.1]
  ACLUTI_006400 [XPY51845.1]
GHnc
  ACLUTI_003280 [XPY51253.1]
  ACLUTI_013695 [XPY49698.1]
  ACLUTI_012815 [XPY49524.1]
  ACLUTI_011535 [XPY49289.1]
  ACLUTI_011880 [XPY49356.1]
  ACLUTI_013240 [XPY49608.1]
  ACLUTI_018740 [XPY52532.1]
GHnc+CBM50
  ACLUTI_001025 [XPY50819.1]
GT1
  ACLUTI_007720 [XPY52102.1]
  ACLUTI_005795 [XPY51730.1]
  ACLUTI_007760 [XPY52110.1]
GT2
  ACLUTI_011110 [XPY49210.1]
  ACLUTI_002380 [XPY51080.1]
  ACLUTI_008145 [XPY52186.1]
  ACLUTI_014295 [XPY49810.1]
  ACLUTI_004210 [XPY51433.1]
  ACLUTI_006940 [XPY51951.1]
  ACLUTI_011105 [XPY49209.1]
  ACLUTI_002390 [XPY52491.1]
  ACLUTI_011440 [XPY49270.1]
  ACLUTI_004485 [XPY51484.1]
  ACLUTI_001190 [XPY50851.1]
  ACLUTI_011485 [XPY49279.1]
  ACLUTI_011065 [XPY49201.1]
  ACLUTI_003175 [XPY51234.1]
  ACLUTI_006905 [XPY51944.1]
  ACLUTI_004510 [XPY51489.1]
  ACLUTI_011505 [XPY49283.1]
  ACLUTI_006860 [XPY51935.1]
  ACLUTI_011475 [XPY49277.1]
  ACLUTI_002920 [XPY51186.1]
  ACLUTI_011060 [XPY49200.1]
  ACLUTI_012150 [XPY49404.1]
GT2+GT2
  ACLUTI_006935 [XPY51950.1]
GT2+GTnc
  ACLUTI_011445 [XPY49271.1]
GT4
  ACLUTI_006945 [XPY51952.1]
  ACLUTI_006425 [XPY51850.1]
  ACLUTI_007530 [XPY52066.1]
  ACLUTI_001935 [XPY50995.1]
  ACLUTI_007905 [XPY52139.1]
  ACLUTI_011530 [XPY49288.1]
  ACLUTI_001930 [XPY50994.1]
  ACLUTI_006865 [XPY51936.1]
  ACLUTI_011085 [XPY49205.1]
  ACLUTI_002410 [XPY51085.1]
  ACLUTI_009370 [XPY52433.1]
  ACLUTI_011480 [XPY49278.1]
  ACLUTI_011605 [XPY49303.1]
  ACLUTI_008870 [XPY52326.1]
  ACLUTI_011730 [XPY49328.1]
  ACLUTI_009400 (GlgA) [XPY48888.1]
GT9
  ACLUTI_008880 [XPY52328.1]
  ACLUTI_008890 [XPY52330.1]
  ACLUTI_008850 [XPY52322.1]
GT11
  ACLUTI_002400 [XPY51083.1]
GT20
  ACLUTI_011210 (OtsA) [XPY49226.1]
GT28
  ACLUTI_006795 (MurG) [XPY51923.1]
GT39
  ACLUTI_014120 [XPY49777.1]
GT51
  ACLUTI_011950 [XPY49368.1]
  ACLUTI_004315 [XPY51451.1]
  ACLUTI_013615 [XPY49682.1]
GT81
  ACLUTI_005640 [XPY51701.1]
GT83
  ACLUTI_014065 [XPY49766.1]
GT119
  ACLUTI_006790 (FtsW) [XPY51922.1]
  ACLUTI_017645 [XPY50454.1]
GTnc
  ACLUTI_011100 [XPY49208.1]
  ACLUTI_002370 [XPY51078.1]
  ACLUTI_011075 [XPY49203.1]
  ACLUTI_004220 [XPY52412.1]
  ACLUTI_011550 (fragment) [XPY49292.1]
  ACLUTI_008835 [XPY52319.1]
  ACLUTI_006910 [XPY51945.1]
  ACLUTI_001905 [XPY50989.1]
  ACLUTI_011405 [XPY49263.1]
  ACLUTI_015160 [XPY49974.1]
  ACLUTI_008875 [XPY52327.1]
PL3
  ACLUTI_018610 [XPY52512.1]
PLnc
  ACLUTI_006890 [XPY51941.1]
CE7
  ACLUTI_003300 [XPY51257.1]
CE9
  ACLUTI_017020 (NagA) [XPY50334.1]
  ACLUTI_015805 (NagA) [XPY50097.1]
CE14
  ACLUTI_003640 (McA) [XPY51324.1]
CBM5+GH18
  ACLUTI_004080 [XPY51410.1]
CBM13
  ACLUTI_005750 [XPY51721.1]
CBM35+CBM35+GH31
  ACLUTI_005545 [XPY51682.1]
CBM38+GH81+CBM32+CBM32+CBM32
  ACLUTI_005845 [XPY51740.1]
CBM48+GH13
  ACLUTI_010580 [XPY49112.1]
  ACLUTI_004515 (TreZ) [XPY51490.1]
  ACLUTI_017965 (GlgX) [XPY50514.1]
  ACLUTI_010590 (GlgB) [XPY49114.1]
  ACLUTI_004525 (GlgX) [XPY51492.1]
CBM50
  ACLUTI_005390 [XPY51655.1]
  ACLUTI_018885 [XPY52559.1]
CBM50+CBM50+CBM50+GH184
  ACLUTI_006730 [XPY51910.1]
CBM63
  ACLUTI_018780 [XPY52538.1]